Pyruvate metabolism in Thalassobius gelatinovorus CECT 4357
Subsystem of EMBL GEMs Thalassobius gelatinovorus CECT 4357, a genome-scale metabolic model of Thalassobius gelatinovorus CECT 4357. It holds 10 reactions and 13 genes.
The model file names no subsystems; reactions are grouped by the subsystem or pathway that their identifiers have in BiGG, VMH, KEGG or MetaCyc, so a group may be only a fragment of its pathway.

- Acetate + ATP <=> Acetyl phosphate + ADP in the cytosol. Acetate kinase (EC 2.7.2.15), encoded by WP_058260911.1.
- Acetyl-CoA + Phosphate <=> Acetyl phosphate + CoA in the cytosol. Phosphotransacetylase (EC 2.3.1.8), encoded by WP_058260912.1.
- Acetate + ATP + CoA => Acetyl-CoA + AMP + Diphosphate in the cytosol. Acetyl-CoA synthetase (EC 6.2.1.1), encoded by WP_058260916.1 or WP_058263008.1 or WP_058263757.1 or (WP_058263757.1 and WP_074646875.1).
- L-Lactate <=> D-Lactate in the cytosol. Lactate racemase (EC 5.1.2.1), no gene assigned.
- Reduced glutathione + D-Lactaldehyde + NAD+ <=> H+ + (R)-S-Lactoylglutathione + NADH in the cytosol. D-Lactaldehyde NAD+ oxidoreductase (glutathione-formylating), encoded by WP_058262685.1.
- H+ + Oxaloacetate => CO2 + Pyruvate in the cytosol. Oxaloacetate decarboxylase (EC 4.1.1.3), encoded by WP_058263259.1.
- CoA + H+ + Pyruvate + Flavodoxin (oxidized) - obsolete => Acetyl-CoA + CO2 + Flavodoxin (reduced) - obsolete in the cytosol. Pyruvate flavodoxin oxidoreductase (EC 1.2.7.-, 1.2.7.1), encoded by WP_058262822.1 and WP_058262867.1.
- H+ + Pyruvate => Acetaldehyde + CO2 in the cytosol. Pyruvate decarboxylase (EC 4.1.1.1), encoded by WP_058261969.1.
- Acetaldehyde + H+ + NADH => Ethanol + NAD+ in the cytosol. Alcohol dehydrogenase  reverse rxn  acetaldehyde   ethanol (EC 1.1.1.71), encoded by WP_058262120.1 or WP_058262870.1.
- Ethanol + NAD+ <=> Acetaldehyde + H+ + NADH in the cytosol. Alcohol dehydrogenase (ethanol) (EC 1.1.1.71), encoded by WP_058262120.1 or WP_058262685.1 or WP_058262870.1.